Pyridoxamine anabolism

Organism: Phaseolus vulgaris
Source: Plant Reactome R-PVU-1119303

Inferred computationally, by protein orthology, from the curated rice pathway; names of forms and residue numbers follow that pathway's proteins.

Part of: Cofactor biosyntheses

Steps:

Step 1: Pyridoxal kinase
Inputs: ATP + PXL
Outputs: ADP + PXLP
Location: cytosol
Enzyme or catalyst: SOS4, pyridoxal kinase activity (EC 2.7.1.35)
Where:
  PXL = pyridoxal
  PXLP = pyridoxal 5'-phosphate(2-)

Genes (1): SOS4